Organism: Cnuella takakiae. Proteins placed by automatic annotation (unreviewed entries).

Sub-pathway: pyridoxine 5'-phosphate from D-erythrose 4-phosphate
Step 3 of 5: phosphoserine transaminase (EC 2.6.1.52). Genes: serC (SAMN05444008_112158, A0A1M5ERS7)
  4-(phosphooxy)-L-threonine + 2-oxoglutarate = (R)-3-hydroxy-2-oxo-4-phosphooxybutanoate + L-glutamate [RHEA:16573]
  O-phospho-L-serine + 2-oxoglutarate = 3-phosphooxypyruvate + L-glutamate [RHEA:14329]
Step 5 of 5: pyridoxine 5'-phosphate synthase (EC 2.6.99.2). Genes: pdxJ (SAMN05444008_10361, A0A1M4WL84)
  3-amino-2-oxopropyl phosphate + 1-deoxy-D-xylulose 5-phosphate = pyridoxine 5'-phosphate + phosphate + 2 H2O + H(+) [RHEA:15265]

Pathway: pyridoxine 5'-phosphate biosynthesis (cofactor biosynthesis) in Cnuella takakiae.
